EMBL GEMs Mycobacterium lacus DSM 44577: Lipids
Organism: Mycobacterium lacus DSM 44577
5 reactions and 5 genes.
The model file names no subsystems; reactions are grouped by the subsystem or pathway that their identifiers have in BiGG, VMH, KEGG or MetaCyc, so a group may be only a fragment of its pathway.

- Acetyl-CoA + Decanoyl CoA <-> 3-Oxododecanoyl-CoA + CoA in the cytosol. Acetyl CoA C acyltransferase  decanoyl CoA (EC 2.3.1.16), encoded by WP_085162171.1.
- Acetyl-CoA + Dodecanoyl CoA n C120CoA <-> 3-Oxotetradecanoyl-CoA + CoA in the cytosol. Acetyl CoA C acyltransferase  dodecanoyl CoA, encoded by WP_085162171.1.
- O2 + 2 2-Methylbutanoyl-CoA -> 2 H2O + 2 Trans-2-Methylbut-2-enoyl-CoA in the cytosol. Acyl CoA dehydrogenase  2 methylbutnoyl CoA (EC 1.3.99.2), encoded by WP_085156665.1 or WP_085160630.1.
- NAD+ + Decanoyl CoA <-> Trans-Dec-2-enoyl-CoA + H+ + NADH in the cytosol. Acyl CoA dehydrogenase  decanoyl CoA (EC 1.1.1, 1.3.99.3), encoded by WP_085158590.1 or WP_085160444.1.
- NAD+ + Dodecanoyl CoA n C120CoA <-> H+ + NADH + Trans Dodec 2 enoyl CoA in the cytosol. Acyl CoA dehydrogenase  dodecanoyl CoA, encoded by WP_085158590.1 or WP_085160444.1.